Organism: Pseudomonas spelaei. Proteins placed by automatic annotation (unreviewed entries).

Sub-pathway: sn-glycerol 3-phosphate from glycerol
Step 1 of 1: glycerol kinase (EC 2.7.1.30). Genes: glpK (GNF76_00585, A0A6I3W080)
  glycerol + ATP = sn-glycerol 3-phosphate + ADP + H(+) [RHEA:21644]

Pathway: glycerol degradation via glycerol kinase pathway (polyol metabolism) in Pseudomonas spelaei.
